Clusters of the STRING functional association network
Organism: Pseudomonas entomophila L48

Protein autophosphorylation, and PAS fold-4: PSEEN_RS03060, gacS, PSEEN_RS06510, PSEEN1461, PSEEN_RS09425, PSEEN_RS09430, PSEEN_RS09975, PSEEN_RS11270, PSEEN_RS13835, PSEEN_RS14130, PSEEN_RS14800, PSEEN_RS14815, PSEEN_RS15735, PSEEN_RS17355, PSEEN_RS17360, PSEEN_RS22505
Protein autophosphorylation, and His Kinase A (phosphoacceptor) domain: gacS, PSEEN_RS06510, PSEEN1461, PSEEN_RS09425, PSEEN_RS09975, PSEEN_RS14130, PSEEN_RS14800, PSEEN_RS14815, PSEEN_RS15735, PSEEN_RS22505
Protein autophosphorylation, and PAS fold-3: PSEEN_RS06510, PSEEN_RS14130, PSEEN_RS14800, PSEEN_RS14815, PSEEN_RS15735
ATP-dependent protein folding chaperone, and Proteasome complex: trxA, grpE, dnaK, dnaJ, hscC, htpG, groEL, groES, hslV, hslU
PAS fold, and PAC motif: PSEEN_RS03740, PSEEN_RS06095, PSEEN_RS06870, PSEEN_RS10735, PSEEN_RS23190, PSEEN_RS23800
ATP-dependent protein folding chaperone, and ATPase regulator activity: grpE, dnaK, dnaJ, groEL, groES
Mixed, incl. Kinase activator activity, and Protein serine/threonine kinase activity: PSEEN_RS10595, PSEEN_RS10600, PSEEN_RS10605, PSEEN_RS15725, PSEEN_RS15730
Diguanylate cyclase activity, and CSS motif domain associated with EAL: PSEEN_RS00395, PSEEN_RS00405, dgcN, PSEEN_RS04355, PSEEN_RS27095, PSEEN_RS13735, PSEEN_RS14150, PSEEN_RS15115, PSEEN_RS23645, PSEEN_RS25010
CSS motif domain associated with EAL , and Diguanylate cyclase activity: PSEEN_RS00395, PSEEN_RS00405, dgcN, PSEEN_RS14150, PSEEN_RS15115
Two-component regulatory system, and Two-component sensor kinase N-terminal: ompR, envZ, PSEEN_RS03045, PSEEN_RS04380, PSEEN_RS04385, PSEEN_RS06215, PSEEN_RS06220, phoP, phoQ, PSEEN_RS06315, PSEEN_RS06320, PSEEN_RS09715, PSEEN_RS09720, PSEEN_RS11230, PSEEN_RS12500, PSEEN_RS12505, PSEEN_RS12775, PSEEN_RS12780, PSEEN_RS13200, PSEEN_RS13740, PSEEN_RS13745, PSEEN_RS14210, PSEEN_RS16955, PSEEN_RS16960, PSEEN_RS17070, PSEEN_RS17075, CzrR-, PSEEN_RS19825, PSEEN_RS22210, phoB, phoR, PSEEN_RS25290
Two-component regulatory system, and Two-component sensor kinase N-terminal: PSEEN_RS03045, PSEEN_RS04380, PSEEN_RS04385, PSEEN_RS06215, PSEEN_RS06220, PSEEN_RS06315, PSEEN_RS06320, PSEEN_RS09715, PSEEN_RS09720, PSEEN_RS11230, PSEEN_RS12500, PSEEN_RS12505, PSEEN_RS12775, PSEEN_RS12780, PSEEN_RS13200, PSEEN_RS13740, PSEEN_RS13745, PSEEN_RS14210, PSEEN_RS16955, PSEEN_RS16960, PSEEN_RS17070, PSEEN_RS17075, CzrR-, PSEEN_RS19825, PSEEN_RS22210, PSEEN_RS25290
Two-component regulatory system, and 7TMR-DISM extracellular 2: PSEEN_RS03045, PSEEN_RS06215, PSEEN_RS06220, PSEEN_RS06315, PSEEN_RS06320, PSEEN_RS09715, PSEEN_RS09720, PSEEN_RS11230, PSEEN_RS12500, PSEEN_RS12505, PSEEN_RS13200, PSEEN_RS13740, PSEEN_RS13745, PSEEN_RS14210, PSEEN_RS22210, PSEEN_RS25290
Two-component regulatory system, and 7TMR-DISM extracellular 2: PSEEN_RS03045, PSEEN_RS06315, PSEEN_RS06320, PSEEN_RS11230, PSEEN_RS12500, PSEEN_RS12505, PSEEN_RS13200, PSEEN_RS13740, PSEEN_RS13745, PSEEN_RS22210, PSEEN_RS25290
Regulation of cell adhesion, and Two-component regulatory system: PSEEN_RS03045, PSEEN_RS06315, PSEEN_RS06320, PSEEN_RS11230, PSEEN_RS13200
Heavy metal sensor kinase, and Transcriptional regulatory protein PcoR, heavy metal response: PSEEN_RS04380, PSEEN_RS04385, PSEEN_RS17070, PSEEN_RS17075, CzrR-, PSEEN_RS19825
Mixed, incl. Phosphate ion transport, and Positive regulation of proteolysis: ompR, envZ, phoP, phoQ, phoB, phoR
Mixed, incl. Bacterial regulatory protein, Fis family, and DNA-directed RNA polymerase: kinB, algB, ntrC, ntrB, rpoN, PSEEN_RS11235, PSEEN_RS11240, fleR, fleS, fleQ, PSEEN_RS23715
Bacterial regulatory protein, Fis family, and DNA-directed RNA polymerase: ntrC, ntrB, rpoN, fleR, fleS, fleQ
Bacterial regulatory protein, Fis family, and Protein autophosphorylation: kinB, algB, PSEEN_RS11235, PSEEN_RS11240, PSEEN_RS23715
Taxis: PSEEN_RS01070, PSEEN0666, PSEEN0717, PSEEN0903, PSEEN0922, PSEEN_RS04315, PSEEN_RS04400, PSEEN_RS04420, PSEEN1154, PSEEN_RS05800, PSEEN_RS05805, PSEEN_RS05810, PSEEN_RS05815, PSEEN_RS05820, cheB-2, PSEEN_RS05830, PSEEN1517, PSEEN1841, aer-1, PSEEN_RS09490, PSEEN2423, PSEEN2784, PSEEN2935, PSEEN_RS27500, PSEEN_RS14805, PSEEN_RS14810, PSEEN_RS16380, PSEEN3624, PSEEN_RS17215, PSEEN3750, PSEEN_RS17310, cheW, PSEEN_RS17460, cheB, cheA, cheZ, cheY, cheR, PSEEN_RS17740, PSEEN_RS18155, ctpL, PSEEN4937, trhA, PSEEN_RS23345, PSEEN_RS23350, pilJ, pilI, pilH, pilG, PSEEN5082, PSEEN5084, PSEEN5104, PSEEN5164, PSEEN5167, algR, PSEEN5406
Bacterial chemotaxis: PSEEN_RS01070, PSEEN0666, PSEEN0717, PSEEN0903, PSEEN0922, PSEEN_RS04315, PSEEN_RS04400, PSEEN_RS04420, PSEEN1154, PSEEN_RS05800, PSEEN_RS05805, PSEEN_RS05810, PSEEN_RS05815, PSEEN_RS05820, cheB-2, PSEEN_RS05830, PSEEN1517, PSEEN1841, aer-1, PSEEN_RS09490, PSEEN2423, PSEEN2784, PSEEN2935, PSEEN_RS27500, PSEEN_RS14805, PSEEN_RS14810, PSEEN_RS16380, PSEEN3624, PSEEN_RS17215, PSEEN3750, PSEEN_RS17310, cheW, PSEEN_RS17460, cheB, cheA, cheZ, cheY, cheR, PSEEN_RS17740, PSEEN_RS18155, PSEEN4937, PSEEN5082, PSEEN5084, PSEEN5104, PSEEN5164, PSEEN5167, PSEEN5406
Bacterial chemotaxis: PSEEN_RS01070, PSEEN0666, PSEEN0903, PSEEN0922, PSEEN_RS04315, PSEEN_RS04400, PSEEN_RS04420, PSEEN1154, PSEEN_RS05800, PSEEN_RS05805, PSEEN_RS05810, PSEEN_RS05815, PSEEN_RS05820, cheB-2, PSEEN_RS05830, PSEEN1517, aer-1, PSEEN2423, PSEEN2784, PSEEN2935, PSEEN_RS27500, PSEEN_RS14805, PSEEN_RS14810, PSEEN_RS16380, PSEEN_RS17215, PSEEN3750, PSEEN_RS17310, cheW, PSEEN_RS17460, cheB, cheA, cheZ, cheY, cheR, PSEEN_RS17740, PSEEN_RS18155, PSEEN5082, PSEEN5084, PSEEN5104, PSEEN5164, PSEEN5167, PSEEN5406
Bacterial chemotaxis, and Chemotaxis protein CheW: PSEEN_RS01070, PSEEN0666, PSEEN0922, PSEEN_RS04315, PSEEN_RS04400, PSEEN_RS04420, PSEEN_RS05800, PSEEN_RS05805, PSEEN_RS05810, PSEEN_RS05815, PSEEN_RS05820, cheB-2, PSEEN_RS05830, PSEEN1517, aer-1, PSEEN2423, PSEEN2784, PSEEN2935, PSEEN_RS14805, PSEEN_RS14810, PSEEN_RS16380, PSEEN_RS17215, PSEEN3750, PSEEN_RS17310, cheW, PSEEN_RS17460, cheB, cheA, cheZ, cheY, cheR, PSEEN_RS17740, PSEEN_RS18155, PSEEN5084, PSEEN5104, PSEEN5164, PSEEN5406
Bacterial chemotaxis: PSEEN_RS01070, PSEEN0922, PSEEN_RS04315, PSEEN_RS04420, PSEEN1517, aer-1, PSEEN2423, PSEEN2784, PSEEN2935, PSEEN_RS14805, PSEEN_RS14810, PSEEN_RS17215, PSEEN3750, PSEEN_RS17310, cheW, PSEEN_RS17460, cheB, cheA, cheZ, cheY, cheR, PSEEN_RS17740, PSEEN_RS18155, PSEEN5406
Bacterial chemotaxis: PSEEN_RS01070, PSEEN0922, PSEEN_RS04420, aer-1, PSEEN2423, PSEEN2784, PSEEN_RS14805, PSEEN_RS14810, PSEEN_RS17215, PSEEN_RS17310, cheW, PSEEN_RS17460, cheB, cheA, cheZ, cheY, cheR, PSEEN_RS17740, PSEEN_RS18155
CheW-like domain, and Aerotaxis: PSEEN_RS04420, aer-1, PSEEN_RS17215, PSEEN_RS17310, cheW, PSEEN_RS17460, cheB, cheA, PSEEN_RS17740, PSEEN_RS18155
Chemotaxis response regulator CheV, and Aerotaxis: PSEEN_RS04420, aer-1, PSEEN_RS17215, PSEEN_RS17310, PSEEN_RS17740
CheW-like domain, and Protein-glutamate methylesterase/protein-glutamine glutaminase, CheB type: cheW, PSEEN_RS17460, cheB, cheA, PSEEN_RS18155
Chemotaxis receptor methyltransferase CheR, N-terminal, and Demethylation: PSEEN_RS01070, PSEEN0922, PSEEN2784, PSEEN_RS14805, PSEEN_RS14810, cheR
Mixed, incl. Chemotaxis protein CheW, and Protein-glutamate methylesterase/protein-glutamine glutaminase, CheB type: PSEEN_RS05800, PSEEN_RS05805, PSEEN_RS05810, PSEEN_RS05815, PSEEN_RS05820, cheB-2
CheW-like domain, and Biofilm formation - Pseudomonas aeruginosa: PSEEN_RS23345, PSEEN_RS23350, pilJ, pilI, pilH
Flagellar assembly: fliK, PSEEN_RS17440, motB, motA, fliA, fleN, flhF, flhA, flhB, fliR, fliQ, fliP, fliO, fliN, fliM, fliL, fliJ, fliI, fliH, fliG, fliF, fliE, fliS, fliD, fliC, flgL, flgK, flgJ, flgI, flgH, flgG, flgF, flgE, flgD, flgC, flgB, flgA, flgM, PSEEN_RS24625
Flagellar assembly: motB, motA, fliA, flhB, fliR, fliQ, fliP, fliO, fliN, fliM, fliL, fliK, fliJ, fliI, fliH, fliG, fliF, fliE, fliS, fliD, fliC, flgL, flgK, flgJ, flgI, flgH, flgG, flgF, flgE, flgD, flgC, flgB, flgA, flgM, PSEEN_RS24625
Flagellar assembly: flhB, fliR, fliQ, fliP, fliO, fliN, fliM, fliL, fliK, fliJ, fliI, fliH, fliG, fliF, fliE, fliS, fliD, fliC, flgL, flgK, flgJ, flgI, flgH, flgG, flgF, flgE, flgD, flgC, flgB, flgA
Bacterial flagellum, and Bacterial flagellum biogenesis: flhB, fliR, fliQ, fliP, fliO, fliN, fliM, fliG, fliF, fliE, flgK, flgJ, flgI, flgH, flgG, flgF, flgE, flgD, flgC, flgB, flgA
Flagella basal body rod protein, and Bacterial-type flagellum basal body, distal rod: flgK, flgJ, flgI, flgH, flgG, flgF, flgE, flgD, flgC, flgB
Bacterial-type flagellum basal body, distal rod, and Amidase activity: flgK, flgJ, flgI, flgH, flgG
Flagella basal body rod protein: flgF, flgE, flgD, flgC, flgB
Bacterial flagellum protein export, and Bacterial flagellum: flhB, fliR, fliQ, fliP, fliO
Cytoskeletal motor activity, and FliK-like, C-terminal domain superfamily: fliL, fliK, fliJ, fliI, fliH
